495189 targets
Arabidopsis lyrata, PlantRegMap

Method: promoter scan with the factor's binding motif, no further support

Genes with the motif in their promoter (1825):
311240, 311313, 311482, 311624, 311738, 311790, 311843, 312271, 312580, 312599, 312763, 312882, 313049, 313572, 313639, 313917, 313939, 313993, 314093, 314132, 314380, 314421, 314546, 314605, 314657,
314680, 314745, 314794, 314878, 314947, 315925, 316331, 316805, 316819, 317083, 317466, 317739, 317751, 317898, 318449, 318572, 318717, 318885, 319024, 319110, 319176, 319456, 319541, 319567, 319944,
320045, 320270, 320434, 320744, 320921, 321151, 321237, 321364, 321477, 321928, 322019, 322085, 322232, 322272, 322277, 322480, 322499, 322516, 322676, 322854, 323005, 323091, 323168, 323209, 323331,
323593, 323669, 323685, 323710, 323833, 324032, 324077, 324433, 324460, 324508, 324780, 324883, 325146, 325150, 325169, 325212, 325255, 325494, 325603, 325654, 326242, 326319, 326528, 326979, 327188,
327206, 328030, 328078, 328325, 328336, 328525, 329048, 329472, 329577, 330253, 330600, 330665, 330887, 330947, 331131, 331179, 331183, 331373, 331394, 331550, 331707, 332172, 332265, 332465, 332565,
332733, 332808, 333044, 333053, 333169, 333237, 333309, 333392, 333419, 333554, 333689, 333714, 333922, 333980, 334309, 334363, 334366, 334804, 334850, 334901, 335233, 335308, 335341, 335524, 335856,
336756, 336806, 336838, 336994, 337039, 337067, 337098, 337343, 337393, 337635, 337783, 337885, 337888, 338073, 338526, 338633, 338750, 338769, 339044, 339237, 339433, 339532, 339621, 339915, 340294,
340511, 340552, 340677, 341076, 341207, 341755, 341841, 341959, 342129, 342182, 342299, 342328, 342398, 342698, 342718, 342719, 342720, 342721, 342752, 342844, 343052, 343134, 343146, 343169, 343233,
343256, 343571, 343774, 343837, 343873, 344110, 344113, 344210, 344395, 344504, 344530, 344577, 344590, 344670, 344955, 345055, 345328, 345494, 345735, 346595, 346725, 346994, 347008, 347073, 347271,
347366, 347425, 347431, 347486, 347510, 347512, 347584, 348075, 348107, 349470, 349540, 349579, 349604, 349774, 350135, 350903, 350938, 351375, 351426, 351449, 351540, 351866, 351886, 352016, 352092,
352151, 352427, 352456, 353102, 353131, 353278, 353505, 353527, 353562, 354188, 354569, 354574, 354767, 354795, 354973, 355089, 355259, 355262, 355724, 355774, 355832, 355896, 356397, 356399, 356527,
356670, 356728, 356809, 356893, 357025, 357414, 357611, 357817, 358185, 358227, 358290, 358300, 358506, 358545, 358754, 359240, 359313, 359541, 359594, 359596, 359609, 359639, 359646, 359706, 359756,
359775, 470079, 470090, 470102, 470149, 470153, 470202, 470213, 470259, 470357, 470364, 470418, 470535, 470561, 470600, 470629, 470704, 470736, 470745, 470774, 470882, 470916, 470924, 471010, 471042,
471138, 471202, 471257, 471300, 471301, 471306, 471334, 471475, 471551, 471687, 471894, 471917, 471960, 471977, 471993, 472079, 472127, 472130, 472150, 472173, 472180, 472236, 472327, 472406, 472549,
472580, 472628, 472633, 472635, 472658, 472771, 472800, 472886, 472912, 472957, 472998, 473063, 473074, 473075, 473098, 473107, 473228, 473311, 473408, 473472, 473486, 473564, 473585, 473645, 473665,
473742, 473787, 473850, 473867, 473876, 473884, 473886, 473931, 473992, 473993, 473996, 474040, 474095, 474136, 474162, 474176, 474203, 474215, 474241, 474268, 474402, 474545, 474546, 474557, 474562,
474663, 474687, 474725, 474829, 474855, 474857, 474889, 475075, 475086, 475091, 475102, 475168, 475202, 475282, 475376, 475412, 475455, 475499, 475721, 475759, 475772, 475803, 475814, 475826, 475950,
476004, 476141, 476197, 476238, 476307, 476315, 476461, 476546, 476609, 476611, 476614, 476698, 476701, 476729, 476809, 476812, 476818, 476875, 476900, 476958, 477298, 477318, 477332, 477351, 477411,
477426, 477436, 477491, 477496, 477521, 477864, 477952, 478055, 478161, 478183, 478197, 478254, 478281, 478449, 478464, 478465, 478510, 478636, 478705, 478737, 478769, 478773, 478948, 478970, 479138,
479200, 479266, 479281, 479291, 479304, 479308, 479362, 479372, 479380, 479457, 479462, 479481, 479524, 479641, 479691, 479732, 479759, 479762, 479778, 479795, 479810, 479811, 479891, 479925, 479938,
479958, 479971, 479972, 479998, 480093, 480108, 480132, 480308, 480325, 480339, 480348, 480378, 480386, 480432, 480498, 480572, 480636, 480637, 480687, 480711, 480755, 480768, 480844, 480853, 480870,
480928, 480954, 480956, 481012, 481060, 481204, 481209, 481262, 481294, 481300, 481377, 481396, 481407, 481427, 481450, 481458, 481547, 481556, 481634, 481669, 481701, 481721, 481757, 481759, 481873,
481903, 481927, 481999, 482047, 482130, 482154, 482244, 482302, 482330, 482413, 482492, 482494, 482498, 482613, 482633, 482644, 482670, 482682, 482768, 483165, 483276, 483352, 483429, 483497, 483606,
483623, 483684, 483764, 483772, 483786, 483801, 483863, 483934, 483936, 484055, 484092, 484112, 484149, 484186, 484188, 484298, 484369, 484377, 484442, 484506, 484754, 484805, 484897, 484900, 484955,
484989, 485009, 485055, 485059, 485060, 485125, 485127, 485145, 485206, 485217, 485221, 485244, 485314, 485352, 485385, 485452, 485471, 485477, 485482, 485538, 485548, 485670, 485781, 485940, 486019,
486026, 486048, 486050, 486123, 486171, 486213, 486264, 486428, 486469, 486521, 486559, 486587, 486596, 486610, 486706, 486728, 486769, 486774, 486830, 486840, 486889, 486898, 486909, 486946, 486999,
487046, 487162, 487165, 487167, 487170, 487251, 487274, 487347, 487444, 487481, 487534, 487621, 487721, 487791, 487805, 487980, 488028, 488135, 488180, 488185, 488242, 488314, 488375, 488489, 488501,
488557, 488567, 488575, 488595, 488658, 488687, 488728, 488766, 488788, 488799, 488819, 488949, 489029, 489069, 489157, 489181, 489200, 489304, 489332, 489488, 489630, 489663, 489724, 489762, 489783,
489787, 489806, 489947, 489982, 490026, 490032, 490073, 490075, 490205, 490214, 490246, 490282, 490398, 490420, 490470, 490476, 490508, 490539, 490642, 490643, 490697, 490730, 490739, 490783, 490815,
490852, 490930, 490934, 490970, 491060, 491116, 491124, 491167, 491371, 491406, 491720, 491792, 491811, 491817, 492153, 492181, 492252, 492293, 492327, 492485, 492503, 492520, 492521, 492664, 492692,
492693, 492752, 492772, 492779, 492802, 492815, 492840, 492863, 492869, 492923, 492998, 493002, 493126, 493129, 493280, 493314, 493357, 493412, 493518, 493583, 493620, 493763, 493953, 493967, 493991,
494103, 494156, 494165, 494358, 494406, 494505, 494572, 494579, 494659, 494667, 494697, 494807, 494821, 494823, 494855, 494964, 495006, 495067, 495113, 495120, 495147, 495199, 495210, 495296, 495306,
495317, 495572, 495829, 495834, 495848, 495879, 495968, 495988, 496052, 496148, 496246, 496290, 496305, 496441, 496480, 496512, 496513, 496620, 496643, 496682, 496683, 496790, 496844, 496850, 496872,
496910, 496951, 496959, 497022, 497210, 497246, 497263, 497273, 497302, 497397, 497408, 497422, 497456, 497488, 497521, 497572, 887296, 887358, 887377, 887404, 887450, 887537, 887545, 887565, 887593,
887597, 887640, 887669, 887679, 887721, 887724, 887793, 887794, 887876, 887901, 887923, 887940, 888093, 888244, 888335, 888512, 888609, 888770, 888801, 888825, 888976, 889070, 889243, 889838, 889956,
890236, 890303, 890387, 890445, 890578, 890697, 890869, 891016, 891028, 891029, 891076, 891137, 891181, 891237, 891291, 891309, 891336, 891370, 891390, 891461, 891600, 891841, 891892, 892013, 892198,
892225, 892283, 892421, 892425, 892608, 892759, 892760, 893002, 893082, 893609, 893746, 893755, 894063, 894102, 894393, 894454, 894491, 894641, 894757, 894896, 895016, 895170, 895312, 895396, 895411,
895453, 895736, 895839, 895867, 895873, 895999, 896100, 896306, 896310, 896454, 896524, 896547, 896721, 896724, 896735, 896757, 896828, 896918, 897023, 897115, 897123, 897165, 897167, 897252, 897265,
897334, 897335, 897345, 897351, 897358, 897419, 897439, 897457, 897634, 897833, 898355, 898699, 899140, 899203, 899295, 899437, 899542, 899620, 899631, 899663, 899689, 899744, 899940, 900118, 900119,
900138, 900224, 900335, 900387, 900473, 900505, 900542, 900563, 900701, 900741, 900750, 900811, 900835, 901208, 901220, 901492, 901922, 901967, 902103, 902240, 902574, 902591, 902782, 902937, 903004,
903064, 903082, 903320, 903601, 903709, 903959, 903963, 904095, 904144, 904514, 904747, 905056, 905096, 905122, 905365, 905426, 905531, 905565, 905580, 905722, 905724, 905989, 906015, 906028, 906101,
906155, 906174, 906179, 906268, 906318, 906345, 906372, 906399, 906425, 906481, 906648, 906696, 906697, 906699, 906919, 907155, 907172, 907180, 907276, 907367, 907632, 907764, 908151, 908255, 908422,
908513, 908566, 908653, 908810, 908965, 909112, 909249, 909279, 909351, 909435, 909468, 909573, 909961, 910034, 910099, 910228, 910512, 910676, 910883, 910977, 910982, 911072, 911216, 911461, 911526,
911743, 912019, 912235, 912415, 912506, 912583, 912622, 912807, 912837, 913003, 913079, 913131, 913240, 913375, 913407, 913410, 913424, 913460, 913498, 913509, 913534, 913598, 913604, 913634, 913642,
913773, 913849, 913909, 914056, 914109, 914269, 914555, 914740, 914882, 914986, 915038, 915059, 915066, 915082, 915087, 915091, 915117, 915119, 915144, 915237, 915342, 915612, 915793, 915861, 915870,
915958, 915959, 916008, 916127, 916250, 916277, 916339, 916354, 916553, 916555, 916613, 916639, 916896, 916914, 917063, 917136, 917192, 917207, 917410, 917590, 917744, 917747, 917939, 918311, 918394,
918657, 918672, 918788, 918819, 919008, 919111, 919143, 919222, 919223, 919257, 919343, 919374, 919381, 919413, 919517, 919679, 919704, 919726, 919825, 919859, 919886, 919969, 920018, 920029, 920067,
920074, 920224, 920273, 920365, 920406, 920450, 920564, 920600, 920737, 920833, 920845, 920896, 921026, 921121, 921128, 921165, 921263, 921362, 921363, 921398, 921494, 921495, 921505, 921530, 921545,
921747, 921752, 921778, 921783, 921807, 921847, 921905, 921968, 922049, 922054, 922161, 922237, 922318, 922355, 922379, 922408, 922568, 922573, 922640, 922673, 922942, 922958, 922976, 923008, 923021,
923079, 923090, 923147, 923153, 923193, 923251, 923253, 923365, 923366, 923379, 923482, 923518, 923557, 923563, 923596, 923687, 923688, 923726, 923752, 923753, 923881, 923946, 923962, 924017, 924024,
924047, 924071, 924078, 924153, 924174, 924260, 924272, 924340, 924459, 924478, 924499, 924530, 924531, 924663, 924708, 924726, 924847, 924910, 924919, 924959, 925007, 925046, 925067, 925128, 925133,
925192, 925196, 925197, 925256, 925268, 925269, 925309, 925310, 925331, 925354, 925745, 925866, 925912, 925964, 925980, 925995, 926011, 926029, 926073, 926155, 926279, 926293, 926322, 926455, 926546,
926547, 926609, 926612, 926656, 926663, 926698, 926700, 926733, 926836, 926881, 926902, 927009, 927017, 927078, 927082, 927157, 927187, 927270, 927355, 927446, 927517, 927520, 927538, 927551, 927583,
927622, 927748, 927779, 928122, 928156, 928171, 928172, 928256, 928275, 928336, 928358, 928366, 928481, 928586, 928630, 928694, 928695, 928862, 928875, 928910, 929085, 929099, 929111, 929301, 929328,
929488, 929506, 929517, 929564, 929682, 929759, 929772, 929856, 929889, 929976, 929977, 930004, 930053, 930138, 930147, 930148, 930194, 930229, 930310, 930322, 930323, 930355, 930422, 930461, 930482,
930544, 930560, 930659, 930742, 930743, 930748, 930764, 930898, 930924, 930961, 931006, 931023, 931308, 931351, 931375, 931400, 931419, 931485, 931525, 931582, 931606, 931631, 931939, 932028, 932036,
932042, 932046, 932108, 932140, 932206, 932280, 932325, 932329, 932406, 932464, 932524, 932548, 932568, 932651, 932711, 932747, 932800, 932896, 932901, 932903, 932913, 932927, 932931, 932998, 933133,
933167, 933265, 933437, 933450, 933501, 933612, 933615, 933640, 933646, 933658, 933776, 933791, 933819, 933852, 933857, 933901, 933986, 934018, 934220, 934316, 934346, 934482, 934496, 934672, 934676,
934699, 934717, 934772, 934878, 934902, 934913, 935058, 935096, 935117, 935150, 935176, 935295, 935495, 935521, 935572, 935582, 935696, 935697, 935730, 935743, 935864, 935868, 935902, 935920, 935977,
935986, 936004, 936255, 936256, 936294, 936456, 936481, 936489, 936491, 936492, 936568, 936569, 936587, 936593, 936615, 936616, 936637, 936693, 936698, 936786, 936828, 936852, 936864, 937015, 937021,
937176, 937299, 937428, 937568, 937652, 937683, 937723, 937728, 937750, 937789, 937932, 938046, 938060, 938116, 938119, 938278, 938279, 938355, 938385, 938432, 938486, 938515, 938564, 938592, 938644,
938669, 938705, 938731, 938899, 938978, 938990, 939090, 939103, 939120, 939176, 939178, 939182, 939225, 939229, 939270, 939281, 939290, 939327, 939440, 939441, 939468, 939499, 939543, 939605, 939666,
939752, 939849, 939883, 940076, 940162, 940175, 940242, 940275, 940325, 940337, 940380, 940511, 940570, 940574, 940706, 940755, 940771, 940980, 941015, 941035, 941044, 941053, 941071, 941077, 941198,
941199, 941200, 941230, 941238, 941313, 941395, 941410, 941473, 941522, 941719, 941784, 941785, 941786, 941792, 941983, 942130, 942249, 942407, 942479, 942558, 942583, 942596, 942697, 942704, 942705,
942728, 942788, 942815, 942841, 942848, 942910, 942928, 942945, 942962, 943245, 943255, 943323, 943325, 943349, 943526, 943587, 943625, 943626, 943647, 943669, 943674, 943760, 943769, 943830, 943869,
943990, 943991, 943996, 944052, 944075, 944077, 944125, 944135, 944141, 944158, 944302, 944393, 944439, 944508, 944646, 944690, 944722, 944727, 944744, 944766, 944785, 944802, 944847, 944964, 944981,
945081, 945082, 945111, 945138, 945158, 945188, 945215, 945237, 945285, 945414, 945487, 945574, 945614, 945679, 945696, 945842, 945854, 946041, 946100, 946141, 946256, 946420, 946451, 946475, 946585,
946655, 946710, 946863, 947025, 947105, 947121, 947129, 947150, 947151, 947195, 947205, 947222, 947261, 947290, 947291, 947452, 947481, 947484, 947562, 947574, 947595, 947602, 947636, 947722, 947731,
947825, 947846, 947847, 947885, 947896, 947898, 947918, 948014, 948071, 948148, 948195, 948206, 948213, 948265, 948291, 948327, 948332, 948445, 948446, 948472, 948499, 948509, 948527, 948601, 948603,
948666, 948785, 948820, 948844, 948877, 948943, 948975, 948992, 949010, 949013, 949031, 949034, 949163, 949357, 949384, 949403, 949407, 949410, 949517, 949560, 949594, 949598, 949628, 949655, 949661,
949712, 949772, 949917, 949921, 949931, 949959, 949999, 950041, 950202, 950217, 950384, 950479, 950504, 950547, 950559, 950687, 950713, 950719, 950744, 950810, 950858, 950859, 950964, 950989, 950998,
951102, 951357, 951404, 951415, 951424, 951425, 951503, 951637, 951675, 951679, 951681, 951712, 951726, 951802, 951828, 951890, 951916, 951925, 952001, 952009, 952063, 952076, 952082, 952086, 952093,
952099, 952131, 952189, 952200, 952201, 952205, 952301, 952326, 952328, 952352, 952385, 952388, 952422, 952442, 952450, 952507, 952511, 952512, 952513, 952585, 952590, 952620, 952629, 952635, 952638
